N-glycan degradation in Friedmanniomyces simplex

Class: Glycan metabolism. Proteins placed by automatic annotation (unreviewed entries).

Other members. Genes: B0A55_07534 (A0A4U0WYS6)
